L-arginine biosynthesis in Citrobacter koseri ATCC BAA-895

Class: Amino-acid biosynthesis. Proteins placed by automatic annotation (unreviewed entries).

Sub-pathway: L-ornithine from N(2)-acetyl-L-ornithine (linear)
Step 1 of 1: acetylornithine deacetylase (EC 3.5.1.16). Genes: argE (CKO_03037, A8AKW5)
  N(2)-acetyl-L-ornithine + H2O = L-ornithine + acetate [RHEA:15941]

Sub-pathway: N(2)-acetyl-L-ornithine from L-glutamate
Step 1 of 4: amino-acid N-acetyltransferase (EC 2.3.1.1). Genes: argA (CKO_04183, A8AP31)
  L-glutamate + acetyl-CoA = N-acetyl-L-glutamate + CoA + H(+) [RHEA:24292]
Step 3 of 4: N-acetyl-gamma-glutamyl-phosphate reductase (EC 1.2.1.38). Genes: argC (CKO_03036, A8AKW4)
  N-acetyl-L-glutamate 5-semialdehyde + phosphate + NADP(+) = N-acetyl-L-glutamyl 5-phosphate + NADPH + H(+) [RHEA:21588]
Step 4 of 4: acetylornithine transaminase (EC 2.6.1.11); succinyldiaminopimelate transaminase (EC 2.6.1.17). Genes: argD (CKO_04780, A8AQR2)
  N(2)-acetyl-L-ornithine + 2-oxoglutarate = N-acetyl-L-glutamate 5-semialdehyde + L-glutamate [RHEA:18049]
  N-succinyl-(2S,6S)-2,6-diaminopimelate + 2-oxoglutarate = (S)-2-succinylamino-6-oxoheptanedioate + L-glutamate [RHEA:11960]

Sub-pathway: carbamoyl phosphate from bicarbonate
Step 1 of 1: carbamoyl-phosphate synthase (glutamine-hydrolyzing) (EC 6.3.5.5). Genes: carA (CKO_03351, A8ALS1)
  hydrogencarbonate + L-glutamine + 2 ATP + H2O = carbamoyl phosphate + L-glutamate + 2 ADP + phosphate + 2 H(+) [RHEA:18633]
  L-glutamine + H2O = L-glutamate + NH4(+) [RHEA:15889]
Step 1 of 1: carbamoyl-phosphate synthase (glutamine-hydrolyzing) (EC 6.3.5.5); carbamoyl-phosphate synthase (ammonia) (EC 6.3.4.16). Genes: carB (CKO_03350, A8ALS0)
  hydrogencarbonate + L-glutamine + 2 ATP + H2O = carbamoyl phosphate + L-glutamate + 2 ADP + phosphate + 2 H(+) [RHEA:18633]
  hydrogencarbonate + NH4(+) + 2 ATP = carbamoyl phosphate + 2 ADP + phosphate + 2 H(+) [RHEA:18029]

Sub-pathway: L-arginine from L-ornithine and carbamoyl phosphate
Step 1 of 3: ornithine carbamoyltransferase (EC 2.1.3.3). Genes: argI (CKO_03551, A8AMB7), argI (CKO_03557, A8AMC3)
  carbamoyl phosphate + L-ornithine = L-citrulline + phosphate + H(+) [RHEA:19513]

Not placed at a step:
Other members. Genes: argR (CKO_03560, A8AMC6)
